Glycerolipid metabolism in Geodermatophilus pulveris DSM 46839
Subsystem of EMBL GEMs Geodermatophilus pulveris DSM 46839, a genome-scale metabolic model of Geodermatophilus pulveris DSM 46839. It holds 3 reactions and 4 genes.
The model file names no subsystems; reactions are grouped by the subsystem or pathway that their identifiers have in BiGG, VMH, KEGG or MetaCyc, so a group may be only a fragment of its pathway.

reaction | equation | compartment | EC | gene rule | PMID
Alcohol dehydrogenase  glycerol  NADP | D-Glyceraldehyde + H+ + NADPH → Glycerol + NADP+ | cytosol | 1.1.1.72 | WP_089305093.1 or WP_089306517.1 | -
Dihydroxyacetone kinase | ATP + Dihydroxyacetone → ADP + Dihydroxyacetone phosphate + H+ | cytosol | 2.7.1.29 | WP_089306386.1 | -
D-Glyceraldehyde dehydrogenase | D-Glyceraldehyde + H2O + NAD+ → (R)-Glycerate + 2 H+ + NADH | cytosol | 1.2.1.3 | WP_089303812.1 | -